Organism: Lupinus albus
Source: MapMan bin assignment (PLAZA 5.0)

Pex1-Pex6 subcomplex (2):
Lalb_Chr18g0047281 Lalb_Chr05g0219821

PEX1-PEX6 membrane anchor component PEX26 (1):
Lalb_Chr14g0362531

MapMan bin: Protein translocation > peroxisome > importomer translocation system > receptor export system
Identifier: 23.4.1.5
Parent bin: Protein translocation > peroxisome > importomer translocation system
Child terms with annotated genes: Protein translocation > peroxisome > importomer translocation system > receptor export system > Pex1-Pex6 subcomplex (2); Protein translocation > peroxisome > importomer translocation system > receptor export system > PEX1-PEX6 membrane anchor component PEX26 (1)
